Glycine cleavage in Neokomagataea tanensis AH13 NBRC 106556

Genome GCF_006542335.1 (Alphaproteobacteria); 5 of 5 orthologous groups present.

- GcvP1, Glycine cleavage system protein P (pyridoxal-binding), N-terminal domain (COG0403; EC 1.4.4.2): D5366_RS05040 (WP_141492548.1, 943 aa)
- GcvP2, Glycine cleavage system protein P (pyridoxal-binding), C-terminal domain (COG1003; EC 1.4.4.2): D5366_RS05040 (WP_141492548.1, 943 aa)
- GcvT, Glycine cleavage system protein T (aminomethyltransferase) (COG0404; EC 2.1.2.10): D5366_RS05030 (WP_141492546.1, 377 aa)
- GcvH, Glycine cleavage system protein H (lipoate-binding) (COG0509): D5366_RS05035 (WP_141492547.1, 119 aa)
- Lpd, Dihydrolipoyl dehydrogenase (COG1249; EC 1.8.1.4): D5366_RS08090 (WP_141493039.1, 460 aa), D5366_RS10675 (WP_141493625.1, 468 aa)
